Virion - Flavivirus and Alphavirus - Electrophorus electricus (electric eel)
KEGG pathway eee03264
Organism: Electrophorus electricus (electric eel) (Eukaryotes > Animals > Fishes > Gymnotiformes)
Genes are placed on KEGG's reference pathway by orthology. The organism may not use every step.
Class: Genetic Information Processing > Information processing in viruses

Genes:
tyro3 (113579333): tyrosine-protein kinase receptor TYRO3 [K05116; EC 2.7.10.1]
113590179: CD209 antigen-like protein C [K06563]
phb1 (113580240): prohibitin [K17080]
113585255: hepatitis A virus cellular receptor 1 [K20413]
113578903: matrix remodeling-associated protein 8-like [K24402]
mxra8b (113581293): matrix remodeling-associated protein 8-like [K24402]
